PlantSEED subsystem: Fatty acid biosynthesis (plastidial)

Organism: Vitis vinifera. PlantSEED functional roles with their genes and reactions; genes were assigned by protein similarity to curated Arabidopsis enzymes.

Acetyl-coenzyme A carboxyl transferase alpha chain (EC 6.4.1.2)
  genes: GSVIVT01026852001, GSVIVT01034017001
  ATP + Acetyl-CoA + H2CO3 <=> ADP + Phosphate + H+ + Malonyl-CoA
Acetyl-coenzyme A carboxyl transferase beta chain (EC 6.4.1.2)
  genes: GSVIVT01022888001
  ATP + Acetyl-CoA + H2CO3 <=> ADP + Phosphate + H+ + Malonyl-CoA
Acetyl-coenzyme A carboxyl transferase domain of homomeric ACCase (EC 6.4.1.2)
  genes: GSVIVT01008991001
  ATP + Acetyl-CoA + H2CO3 <=> ADP + Phosphate + H+ + Malonyl-CoA
Biotin carboxyl carrier domain of homomeric Acetyl-CoA carboxylase
  genes: GSVIVT01008991001
  ATP + Acetyl-CoA + H2CO3 <=> ADP + Phosphate + H+ + Malonyl-CoA
Biotin carboxylase domain of homomeric ACCase (EC 6.3.4.14)
  genes: GSVIVT01008991001
  ATP + Acetyl-CoA + H2CO3 <=> ADP + Phosphate + H+ + Malonyl-CoA
Enoyl-[acyl-carrier-protein] reductase [NADH] (EC 1.3.1.9)
  genes: GSVIVT01033509001, GSVIVT01025358001
  NAD + Octanoyl-ACP <=> NADH + H+ + (2E)-Octenoyl-[acp]
  NADH + (2E)-Octadecenoyl-[acp] <=> NAD + Stearoyl-[acyl-carrier protein]
  NAD + Hexanoyl-ACP <=> NADH + H+ + (2E)-Hexenoyl-[acp]
  NADH + H+ + Crotonyl-ACPs <=> NAD + Butyryl-ACP
  NAD + Cis-vaccenoyl-ACPs <=> NADH + H+ + a cis-vaccen-2-enoyl-[acp]
  NAD + Myristoyl-ACPs <=> NADH + 2 H+ + (2E)-Tetradecenoyl-[acp]
  NADH + H+ + (2E)-Hexadecenoyl-[acp] <=> NAD + Palmitoyl-ACP
  NAD + Dodecanoyl-ACP <=> NADH + 2 H+ + (2E)-Dodecenoyl-[acp]
  NAD + Decanoyl-ACP <=> NADH + H+ + Trans-D2-decenoyl-ACPs
3-hydroxyacyl-[acyl-carrier-protein] dehydratase, FabZ form (EC 4.2.1.59)
  genes: GSVIVT01029788001, GSVIVT01006367001, GSVIVT01006370001
  R-3-hydroxy-cis-vaccenoyl-ACPs <=> H2O + a cis-vaccen-2-enoyl-[acp]
  (R)-3-Hydroxydecanoyl-[acyl-carrier protein] <=> H2O + Trans-D2-decenoyl-ACPs
  R-3-Hydroxypalmitoyl-ACPs <=> H2O + H+ + (2E)-Hexadecenoyl-[acp]
  D-3-Hydroxydodecanoyl-[acp] <=> H2O + (2E)-Dodecenoyl-[acp]
  3-Hydroxy-octanoyl-ACPs <=> H2O + (2E)-Octenoyl-[acp]
  D-3-Hydroxyhexanoyl-[acp] <=> H2O + (2E)-Hexenoyl-[acp]
  Beta-3-hydroxybutyryl-ACPs <=> H2O + Crotonyl-ACPs
  HMA <=> H2O + (2E)-Tetradecenoyl-[acp]
  R-3-hydroxystearoyl-ACPs <=> H2O + (2E)-Octadecenoyl-[acp]
3-oxoacyl-[acyl-carrier protein] reductase (EC 1.1.1.100)
  genes: GSVIVT01008491001, GSVIVT01010352001
  NADP + (R)-3-Hydroxydecanoyl-[acyl-carrier protein] <=> NADPH + H+ + 3-oxodecanoyl-acp
  NADP + R-3-hydroxy-cis-vaccenoyl-ACPs <=> NADPH + H+ + 3-oxo-cis-vaccenoyl-ACPs
  NADPH + H+ + Acetoacetyl-ACP <=> NADP + Beta-3-hydroxybutyryl-ACPs
  NADP + D-3-Hydroxydodecanoyl-[acp] <=> NADPH + 3-oxododecanoyl-acp
  NADP + R-3-hydroxystearoyl-ACPs <=> NADPH + H+ + 3-Oxostearoyl-[acp]
  NADP + D-3-Hydroxyhexanoyl-[acp] <=> NADPH + 3-Oxohexanoyl-[acp]
  NADP + 3-Hydroxy-octanoyl-ACPs <=> NADPH + H+ + 3-oxooctanoyl-acp
  NADP + HMA <=> NADPH + 3-oxotetradecanoyl-acp
  NADP + R-3-Hydroxypalmitoyl-ACPs <=> NADPH + H+ + 3-oxohexadecanoyl-acp
Malonyl CoA-acyl carrier protein transacylase (EC 2.3.1.39)
  genes: GSVIVT01024639001
  H+ + Malonyl-CoA + ACP <=> CoA + Malonyl-acyl-carrierprotein-
3-oxoacyl-[acyl-carrier-protein] synthase, KASI (EC 2.3.1.41)
  genes: GSVIVT01019565001, GSVIVT01021425001
  Butyryl-ACP + Malonyl-acyl-carrierprotein- <=> CO2 + 3-Oxohexanoyl-[acp] + ACP
  Octanoyl-ACP + Malonyl-acyl-carrierprotein- <=> CO2 + 3-oxodecanoyl-acp + ACP
  Malonyl-acyl-carrierprotein- + Palmitoleoyl-ACPs <=> CO2 + ACP + 3-oxo-cis-vaccenoyl-ACPs
  Dodecanoyl-ACP + Malonyl-acyl-carrierprotein- <=> CO2 + 3-oxotetradecanoyl-acp + ACP
  Malonyl-acyl-carrierprotein- + Myristoyl-ACPs <=> CO2 + 3-oxohexadecanoyl-acp + ACP
  H+ + Hexanoyl-ACP + Malonyl-acyl-carrierprotein- <=> CO2 + 3-oxooctanoyl-acp + ACP
  Decanoyl-ACP + Malonyl-acyl-carrierprotein- <=> CO2 + 3-oxododecanoyl-acp + ACP
Long-chain-fatty-acid--CoA ligase (EC 6.2.1.3)
  genes: GSVIVT01019527001, GSVIVT01008872001, GSVIVT01031892001, GSVIVT01028155001, GSVIVT01030119001, GSVIVT01000074001, GSVIVT01017932001
  ATP + CoA + octanoate <=> PPi + AMP + Octanoyl-CoA
  ATP + CoA + Decanoate <=> PPi + AMP + Decanoyl-CoA
  ATP + CoA + Linoleate <=> PPi + AMP + Linoleoyl-CoA
  ATP + CoA + Palmitate <=> PPi + AMP + Palmitoyl-CoA
  ATP + CoA + Myristic acid <=> PPi + AMP + Myristoyl-CoA
  ATP + CoA + ocdca <=> PPi + AMP + strcoa
  ATP + CoA + Oleate <=> PPi + AMP + cis-octadec-9-enoyl-coa
  ATP + CoA + Nervonic acid <=> PPi + AMP + Nervonoyl-CoA
  ATP + CoA + Docosanoate <=> PPi + AMP + Behenoyl-CoA
Acyl-CoA thioesterase II (EC 3.1.2.-)
  genes: GSVIVT01026913001
  H2O + Palmitoyl-CoA => CoA + H+ + Palmitate
  H2O + cis-octadec-9-enoyl-coa => CoA + H+ + Oleate
  H2O + strcoa => CoA + H+ + ocdca
  H2O + Lauroyl-CoA => CoA + H+ + ddca
Palmitoyl-[acyl carrier protein] thioesterase (EC 3.1.2.-)
  genes: GSVIVT01015448001, GSVIVT01008574001, GSVIVT01008575001
  H2O + Palmitoyl-ACP <=> Palmitate + ACP
Oleoyl-[acyl carrier protein] thioesterase (EC 3.1.2.14)
  genes: GSVIVT01004951001, GSVIVT01006518001, GSVIVT01015448001, GSVIVT01008574001, GSVIVT01008575001
  H2O + H+ + Oleoyl-ACPs <=> Oleate + ACP
  H2O + Cis-vaccenoyl-ACPs <=> H+ + ACP + (Z)-11-octadecenoic acid
Stearoyl-[acyl carrier protein] thioesterase (EC 3.1.2.-)
  genes: GSVIVT01015448001, GSVIVT01008574001, GSVIVT01008575001
  H2O + Stearoyl-[acyl-carrier protein] <=> ocdca + ACP
3-oxoacyl-[acyl-carrier-protein] synthase, KASIII (EC 2.3.1.180)
  genes: GSVIVT01001278001, GSVIVT01004779001
  Acetyl-CoA + Malonyl-acyl-carrierprotein- <=> CoA + CO2 + Acetoacetyl-ACP
3-oxoacyl-[acyl-carrier-protein] synthase, KASII (EC 2.3.1.179)
  genes: GSVIVT01015032001, GSVIVT01016710001
  2 H+ + Malonyl-CoA + Palmitoyl-ACP <=> CoA + CO2 + 3-Oxostearoyl-[acp]

Class: Fatty acids

MetaCyc pathways covered: fatty acid elongation -- saturated; fatty acid biosynthesis initiation I; long-chain fatty acid activation; oleate biosynthesis I (plants); palmitate biosynthesis II (bacteria and plants); stearate biosynthesis II (bacteria and plants)